Organism: Mucor plumbeus. Proteins placed by automatic annotation (unreviewed entries).

Member: adenylyl-sulfate kinase (EC 2.7.1.25); sulfate adenylyltransferase (EC 2.7.7.4). Genes: MET3 (INT46_002103, A0A8H7R7N1)
  adenosine 5'-phosphosulfate + ATP = 3'-phosphoadenylyl sulfate + ADP + H(+) [RHEA:24152]
  sulfate + ATP + H(+) = adenosine 5'-phosphosulfate + diphosphate [RHEA:18133]

Pathway: sulfate assimilation (sulfur metabolism) in Mucor plumbeus.
